# RNA biosynthesis > RNA polymerase II-dependent transcription > transcription initiation > SNAP snRNA transcription factor complex > component SNAPC1

Organism: Glycine max
Source: MapMan bin assignment (PLAZA 5.0)

Genes assigned to this bin (1):
- LOC100811149 (uncharacterized LOC100811149)

Identifier: 15.3.3.7.1
Parent bin: RNA biosynthesis > RNA polymerase II-dependent transcription > transcription initiation > SNAP snRNA transcription factor complex
